MapMan bin: Protein biosynthesis > organelle machinery > translation elongation > elongation factor (EF-Tu)
Species: Panicum hallii
Database: MapMan bin assignment (PLAZA 5.0)
Identifier: 17.7.4.1
Parent bin: Protein biosynthesis > organelle machinery > translation elongation

Genes assigned to this bin (2):
- Pahal.1G291300
- Pahal.9G009400
